A KEGG organism pathway
Organism: Aciduliprofundum sp. MAR08-339 (Prokaryotes > Archaea > Thermoplasmatota > Aciduliprofundum)
The steps and any description are KEGG's general ones. This genome's genes are matched to them by orthology.

[Genes]
* AciM339_0678: putative endoIII-related endonuclease [K10773; EC 3.2.2.-, 4.2.99.18]
* AciM339_0825: DNA-3-methyladenine glycosylase [K03652; EC 3.2.2.21]
* AciM339_0521: DNA polymerase sliding clamp subunit [K04802]
* AciM339_0552: flap structure-specific endonuclease [K04799; EC 3.1.-.-]
* AciM339_0256: ATP-dependent DNA ligase I [K10747; EC 6.5.1.1, 6.5.1.6, 6.5.1.7]
* AciM339_0929: uracil-DNA glycosylase, family 4 [K21929; EC 3.2.2.27]
* AciM339_0247: exodeoxyribonuclease III [K01142; EC 3.1.11.2]
* AciM339_0397: endonuclease IV [K01151; EC 3.1.21.2]
* AciM339_1189: single-stranded DNA-specific exonuclease [K07462; EC 3.1.-.-]
* AciM339_1443: single-stranded DNA-specific exonuclease [K07462; EC 3.1.-.-]

This pathway is Base excision repair - Aciduliprofundum sp. MAR08-339.
KEGG pathway acf03410
Class: Genetic Information Processing > Replication and repair
